A KEGG organism pathway
Organism: Apis laboriosa (Himalayan honeybee) (Eukaryotes > Animals > Insects > Hymenoptera)
Projected from a reference pathway through KEGG orthologs, so not all of it need apply to this organism.

Reactions:
* Sulfate <=> Adenylyl sulfate. ATP + Sulfate <=> Diphosphate + Adenylyl sulfate (R00529, EC 2.7.7.4). Catalysed by 3'-phosphoadenosine 5'-phosphosulfate synthase: 122717333, Papss (122714201).
* Adenylyl sulfate => 3'-Phosphoadenylyl sulfate. ATP + Adenylyl sulfate <=> ADP + 3'-Phosphoadenylyl sulfate (R00509, EC 2.7.1.25). Catalysed by 3'-phosphoadenosine 5'-phosphosulfate synthase: 122717333, Papss.
* 3'-Phosphoadenylyl sulfate => Adenylyl sulfate. 3'-Phosphoadenylyl sulfate + H2O <=> Adenylyl sulfate + Orthophosphate (R00508, EC 3.1.3.7). Catalysed by 3'(2'), 5'-bisphosphate nucleotidase: 122715267; Golgi-resident PAP phosphatase: 122716741.
* Sulfite => Sulfate. Sulfite + Oxygen + H2O <=> Sulfate + Hydrogen peroxide (R00533, EC 1.8.3.1). Catalysed by sulfite oxidase: shop (122713797).
* Hydrogen sulfide => S-Sulfanylglutathione. Hydrogen sulfide + Glutathione + Quinone <=> S-Sulfanylglutathione + Hydroquinone (R11929, EC 1.8.5.8). Catalysed by eukaryotic sulfide quinone oxidoreductase: Sqor (122715582).
* S-Sulfanylglutathione => Sulfite. S-Sulfanylglutathione + Oxygen + H2O <=> Glutathione + Sulfite (R08678, EC 1.13.11.18). Catalysed by sulfur dioxygenase: 122710437, sprt (122710504).
* Methanethiol => Hydrogen sulfide. Methanethiol + Oxygen + H2O <=> Hydrogen sulfide + Formaldehyde + Hydrogen peroxide (R01851, EC 1.8.3.4). Catalysed by methanethiol oxidase: 122713664.

This pathway is Sulfur metabolism - Apis laboriosa (Himalayan honeybee).
KEGG pathway alab00920
Class: Metabolism > Energy metabolism
